Pyruvate metabolism - Candidatus Borrelia fainii
KEGG pathway bfai00620
Organism: Candidatus Borrelia fainii (Prokaryotes > Bacteria > Spirochaetota > Borrelia)
The steps and any description are KEGG's general ones. This genome's genes are matched to them by orthology.
Class: Metabolism > Carbohydrate metabolism

Phosphate acetyltransferase-acetate kinase pathway, acetyl-CoA => acetate (module M00579, complete in this genome)
Step 1: Acetyl-CoA <=> Acetyl phosphate. Acetyl-CoA + Orthophosphate <=> CoA + Acetyl phosphate (R00230, EC 2.3.1.8). Catalysed by phosphate acetyltransferase: pta (BOFE_02800).
Step 2: Acetyl phosphate <=> Acetate. ATP + Acetate <=> ADP + Acetyl phosphate (R00315, EC 2.7.2.1). Catalysed by acetate kinase: ackA (BOFE_02490).

Further reactions
* Phosphoenolpyruvate => Pyruvate. ATP + Pyruvate <=> ADP + Phosphoenolpyruvate (R00200, EC 2.7.1.40). Catalysed by pyruvate kinase: pyk (BOFE_05130).
* Acetyl phosphate => Acetate. Acetyl phosphate + H2O <=> Acetate + Orthophosphate (R00317, EC 3.6.1.7). Catalysed by acylphosphatase: acyP (BOFE_10310).
* Acetyl-CoA => Acetoacetyl-CoA. 2 Acetyl-CoA <=> CoA + Acetoacetyl-CoA (R00238, EC 2.3.1.9). Catalysed by acetyl-CoA C-acetyltransferase: BOFE_07470.
* Phosphoenolpyruvate => Pyruvate. Nucleoside triphosphate + Pyruvate <=> NDP + Phosphoenolpyruvate (R02320, EC 2.7.1.40). Catalysed by pyruvate kinase: pyk.
* (S)-Lactate <=> Pyruvate. (S)-Lactate + NAD+ <=> Pyruvate + NADH + H+ (R00703, EC 1.1.1.27). Catalysed by L-lactate dehydrogenase: ldh (BOFE_07690).

Modules complete in this genome
* Phosphate acetyltransferase-acetate kinase pathway, acetyl-CoA => acetate (M00579)
